# Cell cycle organisation > cell cycle control > cyclin-dependent regulation > cyclin activities

Organism: Phyllostachys edulis
Source: MapMan bin assignment (PLAZA 5.0)

Cell cycle organisation > cell cycle control > cyclin-dependent regulation > cyclin activities > cyclin (CYCA) (10):
PH02Gene01205, PH02Gene09796, PH02Gene10464, PH02Gene10822, PH02Gene11085, PH02Gene11111, PH02Gene22906, PH02Gene29065, PH02Gene37708, PH02Gene48765

Cell cycle organisation > cell cycle control > cyclin-dependent regulation > cyclin activities > cyclin (CYL1) (2):
PH02Gene00971, PH02Gene22717

Cell cycle organisation > cell cycle control > cyclin-dependent regulation > cyclin activities > cyclin (SDS) (2):
PH02Gene26614, PH02Gene49494

Cell cycle organisation > cell cycle control > cyclin-dependent regulation > cyclin activities > cyclin (CYCB) (12):
PH02Gene00536, PH02Gene01854, PH02Gene02370, PH02Gene02703, PH02Gene04532, PH02Gene12797, PH02Gene29452, PH02Gene31593, PH02Gene35175, PH02Gene37929, PH02Gene38067, PH02Gene43240

Cell cycle organisation > cell cycle control > cyclin-dependent regulation > cyclin activities > cyclin (CYCC) (2):
- PH02Gene30773
- PH02Gene12666

Cell cycle organisation > cell cycle control > cyclin-dependent regulation > cyclin activities > cyclin (CYCD) (30):
PH02Gene13501 PH02Gene38666 PH02Gene13845 PH02Gene10625 PH02Gene28517 PH02Gene22983 PH02Gene27936 PH02Gene27935 PH02Gene08554 PH02Gene36726 PH02Gene30474 PH02Gene34712 PH02Gene01286 PH02Gene03455 PH02Gene24350 PH02Gene23789 PH02Gene07957 PH02Gene41784 PH02Gene01190 PH02Gene27937 PH02Gene27933 PH02Gene10755 PH02Gene11900 PH02Gene15833 PH02Gene07025
PH02Gene33070 PH02Gene46436 PH02Gene27422 PH02Gene18100 PH02Gene24302

Cell cycle organisation > cell cycle control > cyclin-dependent regulation > cyclin activities > cyclin (CYCH) (1):
PH02Gene27261

Cell cycle organisation > cell cycle control > cyclin-dependent regulation > cyclin activities > cyclin (CYCJ) (1):
PH02Gene19122

Cell cycle organisation > cell cycle control > cyclin-dependent regulation > cyclin activities > cyclin (CYCP) (15):
- PH02Gene02006
- PH02Gene02007
- PH02Gene02886
- PH02Gene10233
- PH02Gene12745
- PH02Gene16699
- PH02Gene20829
- PH02Gene24262
- PH02Gene27466
- PH02Gene28531
- PH02Gene28915
- PH02Gene32105
- PH02Gene32329
- PH02Gene38988
- PH02Gene45246

Cell cycle organisation > cell cycle control > cyclin-dependent regulation > cyclin activities > cyclin (CYCL) (2):
PH02Gene19047, PH02Gene29703

Cell cycle organisation > cell cycle control > cyclin-dependent regulation > cyclin activities > cyclin (CYCT) (8):
PH02Gene01706, PH02Gene14382, PH02Gene28721, PH02Gene29781, PH02Gene33800, PH02Gene35940, PH02Gene41820, PH02Gene45638

Identifier: 13.1.1.1
Parent bin: Cell cycle organisation > cell cycle control > cyclin-dependent regulation
Child terms with annotated genes: Cell cycle organisation > cell cycle control > cyclin-dependent regulation > cyclin activities > cyclin (CYCA) (10); Cell cycle organisation > cell cycle control > cyclin-dependent regulation > cyclin activities > cyclin (CYL1) (2); Cell cycle organisation > cell cycle control > cyclin-dependent regulation > cyclin activities > cyclin (SDS) (2); Cell cycle organisation > cell cycle control > cyclin-dependent regulation > cyclin activities > cyclin (CYCB) (12); Cell cycle organisation > cell cycle control > cyclin-dependent regulation > cyclin activities > cyclin (CYCC) (2); Cell cycle organisation > cell cycle control > cyclin-dependent regulation > cyclin activities > cyclin (CYCD) (30); Cell cycle organisation > cell cycle control > cyclin-dependent regulation > cyclin activities > cyclin (CYCH) (1); Cell cycle organisation > cell cycle control > cyclin-dependent regulation > cyclin activities > cyclin (CYCJ) (1); Cell cycle organisation > cell cycle control > cyclin-dependent regulation > cyclin activities > cyclin (CYCP) (15); Cell cycle organisation > cell cycle control > cyclin-dependent regulation > cyclin activities > cyclin (CYCL) (2); Cell cycle organisation > cell cycle control > cyclin-dependent regulation > cyclin activities > cyclin (CYCT) (8)
